A KEGG organism pathway
Organism: Bacillus rugosus (Prokaryotes > Bacteria > Bacilli > Bacillus)
Derived from the reference map by orthology, which does not show that the pathway is active here.

## Reactions
Propanoyl-CoA <=> Propenoyl-CoA. Electron-transferring flavoprotein + Propanoyl-CoA <=> Reduced electron-transferring flavoprotein + Propenoyl-CoA (R04432, EC 1.3.8.1). Catalysed by butyryl-CoA dehydrogenase: acdA (M0696_18900).
3-Oxopropanoate => Acetyl-CoA. 3-Oxopropanoate + CoA + NAD+ <=> Acetyl-CoA + CO2 + NADH + H+ (R00705, EC 1.2.1.18, 1.2.1.27). Catalysed by malonate-semialdehyde dehydrogenase (acetylating) / methylmalonate-semialdehyde dehydrogenase: iolA (M0696_20265).
3-Oxopropanoate => Acetyl-CoA. 3-Oxopropanoate + CoA + NADP+ <=> Acetyl-CoA + CO2 + NADPH + H+ (R00706, EC 1.2.1.18). Catalysed by malonate-semialdehyde dehydrogenase (acetylating) / methylmalonate-semialdehyde dehydrogenase: iolA.
beta-Alanine <=> 3-Oxopropanoate. beta-Alanine + 2-Oxoglutarate <=> 3-Oxopropanoate + L-Glutamate (R00908, EC 2.6.1.19). Catalysed by 4-aminobutyrate aminotransferase / (S)-3-amino-2-methylpropionate transaminase / 5-aminovalerate transaminase: gabT (M0696_02250).
beta-Alanine => Pantothenate. ATP + (R)-Pantoate + beta-Alanine <=> AMP + Diphosphate + Pantothenate (R02473, EC 6.3.2.1). Catalysed by pantoate--beta-alanine ligase: panC (M0696_11070).
L-Aspartate => beta-Alanine. L-Aspartate <=> beta-Alanine + CO2 (R00489, EC 4.1.1.11). Catalysed by aspartate 1-decarboxylase: panD (M0696_11065).
3-Aminopropanal => beta-Alanine. 3-Aminopropanal + NAD+ + H2O <=> beta-Alanine + NADH + H+ (R00904, EC 1.2.1.3). Catalysed by aldehyde dehydrogenase (NAD+): dhaS (M0696_10385), M0696_19280, M0696_19790, M0696_20315.
4-Aminobutyraldehyde => 4-Aminobutanoate. 4-Aminobutyraldehyde + NAD+ + H2O <=> 4-Aminobutanoate + NADH + H+ (R02549, EC 1.2.1.3). Catalysed by aldehyde dehydrogenase (NAD+): dhaS, M0696_19280, M0696_19790, M0696_20315.

This pathway is beta-Alanine metabolism - Bacillus rugosus.
KEGG pathway bry00410
Class: Metabolism > Metabolism of other amino acids
